Pathway: Endocytosis - Eublepharis macularius (Leopard gecko)
KEGG pathway emc04144
Organism: Eublepharis macularius (Leopard gecko) (Eukaryotes > Animals > Reptiles > Squamata)
Genes are placed on KEGG's reference pathway by orthology. The organism may not use every step.
Class: Cellular Processes > Transport and catabolism

Endocytosis is a mechanism for cells to remove ligands, nutrients, and plasma membrane (PM) proteins, and lipids from the cell surface, bringing them into the cell interior. Transmembrane proteins entering through clathrin-dependent endocytosis (CDE) have sequences in their cytoplasmic domains that bind to the APs (adaptor-related protein complexes) and enable their rapid removal from the PM. In addition to APs and clathrin, there are numerous accessory proteins including dynamin. Depending on the various proteins that enter the endosome membrane, these cargoes are sorted to distinct destinations. Some cargoes, such as nutrient receptors, are recycled back to the PM. Ubiquitylated membrane proteins, such as activated growth-factor receptors, are sorted into intraluminal vesicles and eventually end up in the lysosome lumen via multivesicular endosomes (MVEs). There are distinct mechanisms of clathrin-independent endocytosis (CIE) depending upon the cargo and the cell type.

[Interactions and regulation (reference wiring, genes placed by orthology)]
* TGFBR1/TGFBR2/129324534 [TGFBR2] phosphorylates SMAD2/SMAD3.
* The complex of SH3KBP1 + SH3GL1 group (SH3GL1, SH3GL2, SH3GL3, SH3GLB1, SH3GLB2) + CBL/CBLC/CBLB binds EGFR group (EGFR, PDGFRA, FGFR2, FGFR3, FGFR4, IGF1R).
* The complex of EPN3/EPN1/EPN2 + EPS15/EPS15L1 binds EGFR group.
* The complex of CLTA group (CLTA, CLTB, CLTCL1, CLTC) + AP2A2 group (AP2A2, AP2A1, AP2B1, AP2M1, AP2S1) binds EHD2.
* CBL group (CBL, CBLC, CBLB, NEDD4, NEDD4L, MDM2, TRAF6, RNF41, ITCH, SMURF2, SMURF1, WWP1) ubiquitinates EGFR group.
* The complex of LDLRAP1/129338780 [LDLRAP1] + DAB2 binds LDLR.
* The complex of GRK7 group (GRK7, GRK1, GRK2, GRK3, GRK6, GRK5, 129342267 [GRK4_5_6]) + ARRB2/129325603 [ARRB]/129332053 [ARRB] phosphorylates CXCR4 group (CXCR4, 129337314 [CCR5], 129337879 [CCR5], 129325058 [CXCR2]).
* RHOA/129346103 [RHOA] binds IL15RA/IL2RB/IL2RG.
* SRC phosphorylates CAV1 group (CAV1, CAV2, 129346374 [CAV2], 129346235 [CAV3]).
* EHD3 binds RBSN.
* RBSN binds RAB4A and EHD1.
* RAB4A binds RUFY1/RUFY2.
* EHD1 binds RAB11FIP2.
* RAB11FIP2 binds RAB11A/RAB11B/129338134 [RAB11A].
* VPS45 binds RBSN.
* CHMP5 binds VPS4B/VPS4A.
* VPS4B/VPS4A binds VTA1.
* CHMP7 binds CHMP4B/CHMP4C.
* CHMP4B/CHMP4C binds PDCD6IP.
* CHMP1B/CHMP1A binds the complex of VPS4B/VPS4A + VTA1 and CHMP2A/CHMP2B.
* HGS binds STAM2/STAM.
* MVB12B/MVB12A binds PDCD6IP.

[Genes]
* PIP5K1C (129330203): phosphatidylinositol 4-phosphate 5-kinase type-1 gamma isoform X1 [K00889; EC 2.7.1.68]
* PIP5K1B (129334489): phosphatidylinositol 4-phosphate 5-kinase type-1 beta isoform X1 [K00889; EC 2.7.1.68]
* PIP5K1A (129342655): phosphatidylinositol 4-phosphate 5-kinase type-1 alpha isoform X1 [K00889; EC 2.7.1.68]
* GRK7 (129332655): rhodopsin kinase GRK7 [K00909; EC 2.7.11.14]
* GRK1 (129340379): rhodopsin kinase GRK1 [K00909; EC 2.7.11.14]
* GRK2 (129324161): beta-adrenergic receptor kinase 1 [K00910; EC 2.7.11.15]
* GRK3 (129341642): beta-adrenergic receptor kinase 2 [K00910; EC 2.7.11.15]
* PLD1 (129331897): phospholipase D1 [K01115; EC 3.1.4.4]
* PLD2 (129340357): phospholipase D2 [K01115; EC 3.1.4.4]
* DNM1 (129342707): dynamin-1 isoform X1 [K01528; EC 3.6.5.5]
* HRAS (129324311): GTPase HRas [K02833]
* TRAF6 (129323951): TNF receptor-associated factor 6 [K03175; EC 2.3.2.27]
* 129325773: heat shock 70 kDa protein 1B-like [K03283]
* 129325779: heat shock 70 kDa protein II-like [K03283]
* HSPA8 (129342419): heat shock cognate 71 kDa protein [K03283]
* 129342777: heat shock cognate 71 kDa protein-like [K03283]
* 129337314: C-C chemokine receptor type 2-like [K04180]
* 129337879: C-C chemokine receptor type 5-like [K04180]
* CXCR4 (129323432): C-X-C chemokine receptor type 4 [K04189]
* PARD3 (129337468): partitioning defective 3 homolog [K04237]
* EGFR (129338046): epidermal growth factor receptor isoform X1 [K04361; EC 2.7.10.1]
* PDGFRA (129336443): platelet-derived growth factor receptor alpha [K04363; EC 2.7.10.1]
* 129324534: TGF-beta receptor type-2-like [K04388; EC 2.7.11.30]
* TGFBR2 (129337633): TGF-beta receptor type-2 [K04388; EC 2.7.11.30]
* 129336259: cell division control protein 42 homolog [K04393]
* CDC42 (129344557): cell division control protein 42 homolog isoform X1 [K04393]
* 129325603: beta-arrestin-1 isoform X1 [K04439]
* 129332053: beta-arrestin-2-like [K04439]
* ARRB2 (129340168): beta-arrestin-2 [K04439]
* SMAD2 (129334390): mothers against decapentaplegic homolog 2 [K04500]
* RHOA (129327313): transforming protein RhoA [K04513]
* 129346103: transforming protein RhoA-like [K04513]
* CLTA (129334318): clathrin light chain A isoform X1 [K04644]
* CLTB (129327291): clathrin light chain B [K04645]
* CLTCL1 (129341236): clathrin heavy chain 2 isoform X1 [K04646]
* CLTC (129344804): clathrin heavy chain 1 [K04646]
* TGFBR1 (129337539): TGF-beta receptor type-1 [K04674; EC 2.7.11.30]
* SMURF2 (129327412): E3 ubiquitin-protein ligase SMURF2 [K04678; EC 2.3.2.26]
* SMURF1 (129338507): E3 ubiquitin-protein ligase SMURF1 isoform X1 [K04678; EC 2.3.2.26]
* ZFYVE9 (129329625): MAD, mothers against decapentaplegic interacting protein [K04679]
* ZFYVE16 (129334758): MAD, mothers against decapentaplegic interacting protein [K04679]
* STAM2 (129324411): signal transducing adapter molecule 2 isoform X1 [K04705]
* STAM (129338052): signal transducing adapter molecule 1 [K04705]
* CBL (129342107): E3 ubiquitin-protein ligase CBL [K04707; EC 2.3.2.27]
* CBLC (129343170): E3 ubiquitin-protein ligase CBL-C isoform X1 [K04707; EC 2.3.2.27]
* 129325058: C-X-C chemokine receptor type 1-like [K05050]
* IL15RA (129335925): interleukin-15 receptor subunit alpha isoform X1 [K05068]
* IL2RB (129335299): interleukin-2 receptor subunit beta [K05069]
* IL2RG (129340874): LOW QUALITY PROTEIN: cytokine receptor common subunit gamma [K05070]
* IGF1R (129345172): insulin-like growth factor 1 receptor [K05087; EC 2.7.10.1]
* FGFR2 (129331920): fibroblast growth factor receptor 2 isoform X1 [K05093; EC 2.7.10.1]
* FGFR3 (129331875): fibroblast growth factor receptor 3 isoform X1 [K05094; EC 2.7.10.1]
* FGFR4 (129327357): fibroblast growth factor receptor 4 [K05095; EC 2.7.10.1]
* ITCH (129329875): E3 ubiquitin-protein ligase Itchy homolog isoform X1 [K05632; EC 2.3.2.26]
* WWP1 (129333105): NEDD4-like E3 ubiquitin-protein ligase WWP1 isoform X1 [K05633; EC 2.3.2.26]
* SRC (129329995): proto-oncogene tyrosine-protein kinase Src [K05704; EC 2.7.10.2]
* GIT1 (129344592): ARF GTPase-activating protein GIT1 isoform X1 [K05737]
* ARPC5 (129331336): actin-related protein 2/3 complex subunit 5 [K05754]
* ARPC5L (129342039): actin-related protein 2/3 complex subunit 5-like protein [K05754]
* ARPC4 (129328374): actin-related protein 2/3 complex subunit 4 [K05755]
* ARPC3 (129340869): actin-related protein 2/3 complex subunit 3 [K05756]
* ARPC1B (129338631): actin-related protein 2/3 complex subunit 1B [K05757]
* ARPC1A (129340311): actin-related protein 2/3 complex subunit 1A [K05757]
* ARPC2 (129324785): actin-related protein 2/3 complex subunit 2 [K05758]
* PRKCI (129332345): protein kinase C iota type [K06069; EC 2.7.11.13]
* PARD6B (129331148): partitioning defective 6 homolog beta [K06093]
* PARD6G (129333477): partitioning defective 6 homolog gamma [K06093]
* PARD6A (129344278): partitioning defective 6 homolog alpha isoform X1 [K06093]
* CAV1 (129335460): caveolin-1 isoform X1 [K06278]
* TFRC (129332775): transferrin receptor protein 1 [K06503]
* IGF2R (129323584): cation-independent mannose-6-phosphate receptor [K06564]
* MDM2 (129335652): E3 ubiquitin-protein ligase Mdm2 isoform X1 [K06643; EC 2.3.2.27]
* 129327209: class I histocompatibility antigen, F10 alpha chain-like [K06751]
* 129327210: major histocompatibility complex class I-related gene protein-like [K06751]
* 129327212: class I histocompatibility antigen, F10 alpha chain-like [K06751]
* 129328479: major histocompatibility complex class I-related gene protein-like isoform X1 [K06751]
* 129338293: ras-related protein Rab-35-like [K07876]
* RAB35 (129341696): ras-related protein Rab-35 [K07876]
* RAB4A (129327819): ras-related protein Rab-4A [K07879]
* RAB5A (129337575): ras-related protein Rab-5A [K07887]
* RAB5B (129346087): ras-related protein Rab-5B [K07888]
* RAB5C (129340294): ras-related protein Rab-5C [K07889]
* RAB22A (129329594): ras-related protein Rab-22A [K07891]
* RAB31 (129333194): ras-related protein Rab-31 [K07891]
* RAB7A (129328204): ras-related protein Rab-7a [K07897; EC 3.6.5.2]
* 129346020: ras-related protein Rab-7a-like [K07897; EC 3.6.5.2]
* RAB8A (129329776): ras-related protein Rab-8A isoform X1 [K07901]
* RAB10 (129336075): ras-related protein Rab-10 [K07903]
* 129338134: ras-related protein Rab-11A-like isoform X1 [K07904]
* RAB11A (129345377): ras-related protein Rab-11A [K07904]
* RAB11B (129329682): ras-related protein Rab-11B [K07905]
* ARF1 (129337489): ADP-ribosylation factor 1 [K07937]
* ARF3 (129328077): ADP-ribosylation factor 3 [K07938]
* ARF4 (129328254): ADP-ribosylation factor 4 [K07939]
* ARF6 (129324346): ADP-ribosylation factor 6 [K07941]
* 129343035: ADP-ribosylation factor 6-like [K07941]
* GRK6 (129328191): G protein-coupled receptor kinase 6 [K08291; EC 2.7.11.16]
* GRK5 (129332694): G protein-coupled receptor kinase 5 [K08291; EC 2.7.11.16]
* 129342267: G protein-coupled receptor kinase 5-like [K08291; EC 2.7.11.16]
* DNAJC6 (129330921): putative tyrosine-protein phosphatase auxilin [K09526]
* 129345462: protein PML-like isoform X1 [K10054; EC 2.3.2.-]
* 129345655: protein PML-like isoform X1 [K10054; EC 2.3.2.-]
* CAPZA1 (129330036): F-actin-capping protein subunit alpha-1 isoform X1 [K10364]
* CAPZA3 (129335803): F-actin-capping protein subunit alpha-3 [K10364]
* CAPZA2 (129335930): F-actin-capping protein subunit alpha-2 [K10364]
* 129345248: F-actin-capping protein subunit alpha-1-like [K10364]
* CAPZB (129344568): F-actin-capping protein subunit beta isoform X1 [K10365]
* KIF5C (129324523): kinesin heavy chain isoform X1 [K10396; EC 5.6.1.3]
* KIF5B (129337514): kinesin-1 heavy chain [K10396; EC 5.6.1.3]
* KIF5A (129346204): kinesin heavy chain [K10396; EC 5.6.1.3]
* NEDD4 (129345198): E3 ubiquitin-protein ligase NEDD4 isoform X1 [K10591; EC 2.3.2.26]
* SH3GL1 (129329736): endophilin-A2 isoform X1 [K11247]
* SH3GL2 (129334750): endophilin-A1 [K11247]
* SH3GL3 (129345496): endophilin-A3 [K11247]
* SH3GLB1 (129329602): endophilin-B1 [K11248]
* AP2A2 (129323794): AP-2 complex subunit alpha-2 isoform X1 [K11824]
* AP2A1 (129338411): AP-2 complex subunit alpha-1 isoform X1 [K11824]
* AP2B1 (129344542): AP-2 complex subunit beta isoform X1 [K11825]
* AP2M1 (129331825): AP-2 complex subunit mu [K11826]
* AP2S1 (129343259): AP-2 complex subunit sigma [K11827]
* USP8 (129345320): ubiquitin carboxyl-terminal hydrolase 8 isoform X1 [K11839; EC 3.4.19.12]
* STAMBP (129342224): STAM-binding protein [K11866; EC 3.4.19.12]
* RNF41 (129329098): E3 ubiquitin-protein ligase NRDP1 [K11981; EC 2.3.2.27]
* HGS (129328808): hepatocyte growth factor-regulated tyrosine kinase substrate isoform X1 [K12182]
* TSG101 (129324145): tumor susceptibility gene 101 protein isoform X1 [K12183]
* VPS28 (129333004): vacuolar protein sorting-associated protein 28 homolog [K12184]
* VPS37C (129324779): vacuolar protein sorting-associated protein 37C [K12185]
* VPS37A (129336681): vacuolar protein sorting-associated protein 37A [K12185]
* VPS37B (129341112): vacuolar protein sorting-associated protein 37B [K12185]
* VPS37D (129345102): vacuolar protein sorting-associated protein 37D [K12185]
* MVB12B (129342236): multivesicular body subunit 12B isoform X1 [K12186]
* MVB12A (129345974): multivesicular body subunit 12A [K12186]
* SNF8 (129338243): vacuolar-sorting protein SNF8 [K12188]
* VPS25 (129340714): vacuolar protein-sorting-associated protein 25 [K12189]
* VPS36 (129344251): vacuolar protein-sorting-associated protein 36 isoform X1 [K12190]
* CHMP2A (129338705): charged multivesicular body protein 2a [K12191]
* CHMP2B (129326652): charged multivesicular body protein 2b [K12192]
* CHMP4B (129330514): charged multivesicular body protein 4b [K12194]
* CHMP6 (129329351): charged multivesicular body protein 6 [K12195]
* VPS4B (129333325): vacuolar protein sorting-associated protein 4B [K12196]
* VPS4A (129343843): vacuolar protein sorting-associated protein 4A [K12196]
* CHMP1B (129341659): charged multivesicular body protein 1b [K12197]
* CHMP1A (129344304): charged multivesicular body protein 1a [K12197]
* CHMP5 (129337987): charged multivesicular body protein 5 [K12198]
* VTA1 (129327784): vacuolar protein sorting-associated protein VTA1 homolog isoform X1 [K12199]
* PDCD6IP (129337407): programmed cell death 6-interacting protein isoform X1 [K12200]
* EHD2 (129343714): EH domain-containing protein 2 [K12469]
* SH3KBP1 (129325748): SH3 domain-containing kinase-binding protein 1 isoform X1 [K12470]
* EPN3 (129326916): epsin-3 isoform X1 [K12471]
* EPN1 (129338249): epsin-1 isoform X1 [K12471]
* EPN2 (129338588): epsin-2 isoform X1 [K12471]
* EPS15 (129329874): epidermal growth factor receptor substrate 15 [K12472]
* EPS15L1 (129329883): epidermal growth factor receptor substrate 15-like 1 isoform X1 [K12472]
* LDLR (129346023): low-density lipoprotein receptor [K12473]
* 129338780: low density lipoprotein receptor adapter protein 1-like [K12474]
* LDLRAP1 (129343431): low density lipoprotein receptor adapter protein 1 isoform X1 [K12474]
* DAB2 (129334852): disabled homolog 2 isoform X1 [K12475]
* EHD3 (129331718): EH domain-containing protein 3 [K12476]
* EHD4 (129324257): EH domain-containing protein 4 [K12477]
* EEA1 (129335637): early endosome antigen 1 isoform X1 [K12478]
* VPS45 (129343866): vacuolar protein sorting-associated protein 45 [K12479]
* RABEP1 (129344622): rab GTPase-binding effector protein 1 isoform X1 [K12480]
* RBSN (129327362): rabenosyn-5 isoform X1 [K12481]
* RUFY1 (129327455): RUN and FYVE domain-containing protein 1 isoform X1 [K12482]
* RUFY2 (129331818): RUN and FYVE domain-containing protein 2 isoform X1 [K12482]
* EHD1 (129337245): EH domain-containing protein 1 [K12483]
* RAB11FIP2 (129332492): rab11 family-interacting protein 2 [K12484]
* RAB11FIP3 (129338526): rab11 family-interacting protein 3 isoform X1 [K12485]
* RAB11FIP4 (129346432): rab11 family-interacting protein 4 isoform X1 [K12485]
* SMAP1 (129329042): stromal membrane-associated protein 1 isoform X1 [K12486]
* SMAP2 (129343698): stromal membrane-associated protein 2 isoform X1 [K12486]
* GIT2 (129341092): ARF GTPase-activating protein GIT2 isoform X1 [K12487]
* 129330610: arf-GAP with SH3 domain, ANK repeat and PH domain-containing protein 2-like [K12488]
* ASAP1 (129333128): arf-GAP with SH3 domain, ANK repeat and PH domain-containing protein 1 [K12488]
* ASAP2 (129339012): arf-GAP with SH3 domain, ANK repeat and PH domain-containing protein 2 isoform X1 [K12488]
* ASAP3 (129343095): arf-GAP with SH3 domain, ANK repeat and PH domain-containing protein 3 isoform X1 [K12488]
* ACAP2 (129331732): arf-GAP with coiled-coil, ANK repeat and PH domain-containing protein 2 isoform X1 [K12489]
* ACAP1 (129340363): arf-GAP with coiled-coil, ANK repeat and PH domain-containing protein 1 isoform X1 [K12489]
* ACAP3 (129344992): arf-GAP with coiled-coil, ANK repeat and PH domain-containing protein 3 [K12489]
* ARAP3 (129333472): arf-GAP with Rho-GAP domain, ANK repeat and PH domain-containing protein 3 isoform X1 [K12490]
* AGAP1 (129326430): arf-GAP with GTPase, ANK repeat and PH domain-containing protein 1 isoform X1 [K12491]
* AGAP3 (129337720): arf-GAP with GTPase, ANK repeat and PH domain-containing protein 3 isoform X1 [K12491]
* ARFGAP1 (129330243): ADP-ribosylation factor GTPase-activating protein 1 [K12492]
* ARFGAP2 (129323729): ADP-ribosylation factor GTPase-activating protein 2 isoform X1 [K12493]
* ARFGAP3 (129343917): ADP-ribosylation factor GTPase-activating protein 3 isoform X1 [K12493]
* PSD (129332135): PH and SEC7 domain-containing protein 1 [K12494]
* PSD2 (129333520): PH and SEC7 domain-containing protein 2 [K12494]
* PSD3 (129334620): PH and SEC7 domain-containing protein 3 [K12494]
* PSD4 (129342061): PH and SEC7 domain-containing protein 4 [K12494]
* IQSEC1 (129328307): IQ motif and SEC7 domain-containing protein 1 isoform X1 [K12495]
* IQSEC3 (129336007): IQ motif and SEC7 domain-containing protein 3 [K12495]
* IQSEC2 (129346037): IQ motif and SEC7 domain-containing protein 2 isoform X1 [K12495]
* BIN1 (129323661): myc box-dependent-interacting protein 1 isoform X1 [K12562]
* AMPH (129337607): amphiphysin [K12562]
* CAV2 (129335907): caveolin-2 [K12958]
* 129346374: caveolin-2-like [K12958]
* 129346235: caveolin-3-like [K12959]
* NEDD4L (129334979): E3 ubiquitin-protein ligase NEDD4-like isoform X1 [K13305; EC 2.3.2.26]
* 129326756: folate receptor alpha-like [K13649]
* PIP5KL1 (129341913): phosphatidylinositol 4-phosphate 5-kinase-like protein 1 [K13712; EC 2.7.1.68]
* CHMP7 (129342147): charged multivesicular body protein 7 isoform X1 [K15053]
* ACTR2 (129334956): actin-related protein 2 [K17260]
* 129336537: actin-related protein 2-like [K17260]
* AGAP2 (129346579): LOW QUALITY PROTEIN: arf-GAP with GTPase, ANK repeat and PH domain-containing protein 2 [K17848]
* SNX2 (129335669): sorting nexin-2 [K17917]
* SNX1 (129345555): sorting nexin-1 isoform X1 [K17917]
* SNX3 (129332517): sorting nexin-3 [K17918]
* SNX12 (129341619): sorting nexin-12 [K17918]
* SNX4 (129324499): sorting nexin-4 isoform X1 [K17919]
* SNX6 (129324050): sorting nexin-6 [K17920]
* 129326357: sorting nexin-5-like [K17920]
* SNX5 (129333145): sorting nexin-5 isoform X1 [K17920]
* ARAP1 (129325587): arf-GAP with Rho-GAP domain, ANK repeat and PH domain-containing protein 1 isoform X1 [K18439]
* CYTH1 (129327303): cytohesin-1 isoform X1 [K18441]
* CYTH4 (129335722): cytohesin-4 isoform X1 [K18441]
* CYTH3 (129338723): cytohesin-3 [K18441]
* CYTH2 (129340162): cytohesin-2 isoform X1 [K18441]
* ARFGEF2 (129329628): brefeldin A-inhibited guanine nucleotide-exchange protein 2 [K18442]
* ARFGEF1 (129333154): brefeldin A-inhibited guanine nucleotide-exchange protein 1 [K18442]
* GBF1 (129331746): Golgi-specific brefeldin A-resistance guanine nucleotide exchange factor 1 isoform X1 [K18443]
* WASHC1 (129336326): WASH complex subunit 1 [K18461]
* 129332774: WASH complex subunit 2-like [K18462]
* WASHC3 (129335272): WASH complex subunit 3 isoform X1 [K18463]
* WASHC5 (129333238): WASH complex subunit 5 [K18464]
* WASHC4 (129336211): WASH complex subunit 4 isoform X1 [K18465]
* VPS26A (129332411): vacuolar protein sorting-associated protein 26A [K18466]
* VPS26B (129342288): vacuolar protein sorting-associated protein 26B [K18466]
* VPS29 (129340864): vacuolar protein sorting-associated protein 29 [K18467]
* 129341644: vacuolar protein sorting-associated protein 29-like [K18467]
* VPS35 (129344274): vacuolar protein sorting-associated protein 35 [K18468]
* ACTR3 (129324038): actin-related protein 3 [K18584]
* ACTR3B (129337605): actin-related protein 3B isoform X1 [K18584]
* PRKCZ (129344516): protein kinase C zeta type [K18952; EC 2.7.11.13]
* SPART (129325790): spartin [K19366]
* SPG21 (129345213): maspardin [K19367]
* ZFYVE27 (129331981): protrudin [K19368]
* WIPF1 (129324087): LOW QUALITY PROTEIN: WAS\/WASL-interacting protein family member 1 [K19475]
* WIPF3 (129337331): LOW QUALITY PROTEIN: WAS\/WASL-interacting protein family member 3 [K19475]
* WIPF2 (129338810): WAS\/WASL-interacting protein family member 2 [K19475]
* IST1 (129343913): vacuolar protein sorting-associated protein IST1 [K19476]
* SH3GLB2 (129342095): endophilin-B2 isoform X1 [K21269]
* CBLB (129325718): E3 ubiquitin-protein ligase CBL-B [K22517; EC 2.3.2.27]
* DNM2 (129345304): dynamin-2 isoform X1 [K23484; EC 3.6.5.5]
* SMAD3 (129345284): mothers against decapentaplegic homolog 3 [K23605]
* WASL (129335474): actin nucleation-promoting factor WASL [K23612]
* CHMP4C (129333423): charged multivesicular body protein 4c [K24782]
